One subsystem of EMBL GEMs Streptomyces bingchenggensis BCW 1, a genome-scale metabolic model of Streptomyces bingchenggensis BCW 1: 3 reactions and 2 genes.
The model file names no subsystems; reactions are grouped by the subsystem or pathway that their identifiers have in BiGG, VMH, KEGG or MetaCyc, so a group may be only a fragment of its pathway.

- 5,6-dihydrouracil + H2O → H+ + N-Carbamoyl-beta-alanine in the cytosol. Dihydropyrimidinase (5,6-dihydrouracil) (EC 3.5.2.2), encoded by WP_014173154.1.
- 2 H+ + H2O + N-Carbamoyl-beta-alanine → Beta-Alanine + CO2 + Ammonium in the cytosol. B-ureidopropionase (EC 3.5.1.6), encoded by WP_014172854.1.
- 5,6-dihydrouracil + NADP+ ⇌ H+ + NADPH + Uracil in the cytosol. Dihydrouracil dehydrogenase (NADP) (EC 1.3.1.2), no gene assigned.

Genes: WP_014173154.1, WP_014172854.1

Subsystem: Pyrimidine catabolism